O-Antigen nucleotide sugar biosynthesis - Pseudolactococcus paracarnosus
KEGG pathway lpaa00541
Organism: Pseudolactococcus paracarnosus (Prokaryotes > Bacteria > Bacilli > Pseudolactococcus)
Genes are placed on KEGG's reference pathway by orthology. The organism may not use every step.
Class: Metabolism > Glycan biosynthesis and metabolism

## dTDP-L-Rha biosynthesis, Glc-1P => dTDP-L-Rha (module M00793, complete in this genome)
1. D-Glucose 1-phosphate => dTDP-glucose. dTTP + D-Glucose 1-phosphate <=> Diphosphate + dTDP-glucose (R02328, EC 2.7.7.24). Catalysed by glucose-1-phosphate thymidylyltransferase: BHS01_10240.
2. dTDP-glucose => dTDP-4-oxo-6-deoxy-D-glucose. dTDP-glucose <=> dTDP-4-oxo-6-deoxy-D-glucose + H2O (R06513, EC 4.2.1.46). Catalysed by dTDP-glucose 4,6-dehydratase: BHS01_10230.
3. dTDP-4-oxo-6-deoxy-D-glucose <=> dTDP-4-dehydro-beta-L-rhamnose (R06514, EC 5.1.3.13). Catalysed by dTDP-4-dehydrorhamnose 3,5-epimerase: BHS01_10235, BHS01_05160.
4. dTDP-4-dehydro-beta-L-rhamnose => dTDP-L-rhamnose. dTDP-L-rhamnose + NADP+ <=> dTDP-4-dehydro-beta-L-rhamnose + NADPH + H+ (R02777, EC 1.1.1.133). Catalysed by dTDP-4-dehydrorhamnose reductase: BHS01_10225.

## Further reactions
  UDP-glucose => UDP-glucuronate. UDP-glucose + H2O + 2 NAD+ <=> UDP-glucuronate + 2 NADH + 2 H+ (R00286, EC 1.1.1.22). Catalysed by UDPglucose 6-dehydrogenase: BHS01_10640, BHS01_09090.
  D-Glucose 1-phosphate <=> UDP-glucose. UTP + D-Glucose 1-phosphate <=> Diphosphate + UDP-glucose (R00289, EC 2.7.7.9). Catalysed by UTP--glucose-1-phosphate uridylyltransferase: BHS01_05030.
  N-Acetyl-alpha-D-glucosamine 1-phosphate => UDP-N-acetyl-alpha-D-glucosamine. UTP + N-Acetyl-alpha-D-glucosamine 1-phosphate <=> Diphosphate + UDP-N-acetyl-alpha-D-glucosamine (R00416, EC 2.7.7.23). Catalysed by bifunctional UDP-N-acetylglucosamine pyrophosphorylase / glucosamine-1-phosphate N-acetyltransferase: BHS01_09730.

## Other genes on the map
  BHS01_04975: UDP-glucose 4-epimerase GalE [K01784; EC 5.1.3.2]
  BHS01_08525: mannose-6-phosphate isomerase, class I [K01809; EC 5.3.1.8]

## Modules complete in this genome
  dTDP-L-Rha biosynthesis, Glc-1P => dTDP-L-Rha (M00793)
